Viral life cycle - HIV-1 - Mycobacterium intracellulare MOTT-02
KEGG pathway mit03250
Organism: Mycobacterium intracellulare MOTT-02 (Prokaryotes > Bacteria > Actinomycetota > Mycobacterium)
Projected from a reference pathway through KEGG orthologs, so not all of it need apply to this organism.
Class: Genetic Information Processing > Information processing in viruses

Genes:
OCO_00110: ppiA [K03767; EC 5.2.1.8]
